# Cellular respiration > oxidative phosphorylation > cytochrome c oxidase complex > core components

Organism: Aegilops tauschii
Source: MapMan bin assignment (PLAZA 5.0)

Cellular respiration > oxidative phosphorylation > cytochrome c oxidase complex > core components > component COX1 (7):
AET0Gv20150300 AET4Gv20296200 AET6Gv20577400 AET1Gv20492200 AET2Gv20477700 AET3Gv20555700 AET4Gv20299400

Cellular respiration > oxidative phosphorylation > cytochrome c oxidase complex > core components > component COX3 (2):
- AET2Gv21303400
- AET4Gv20298400

Cellular respiration > oxidative phosphorylation > cytochrome c oxidase complex > core components > component COX5b (2):
AET7Gv20242000, AET3Gv20539200

Cellular respiration > oxidative phosphorylation > cytochrome c oxidase complex > core components > component COX5c (2):
AET3Gv20199000, AET5Gv20241400

Cellular respiration > oxidative phosphorylation > cytochrome c oxidase complex > core components > component COX6a (1):
- AET5Gv20937300

Cellular respiration > oxidative phosphorylation > cytochrome c oxidase complex > core components > component COX6b (2):
- AET2Gv20340400
- AET2Gv20794700

Identifier: 2.4.5.1
Parent bin: Cellular respiration > oxidative phosphorylation > cytochrome c oxidase complex
Child terms with annotated genes: Cellular respiration > oxidative phosphorylation > cytochrome c oxidase complex > core components > component COX1 (7); Cellular respiration > oxidative phosphorylation > cytochrome c oxidase complex > core components > component COX3 (2); Cellular respiration > oxidative phosphorylation > cytochrome c oxidase complex > core components > component COX5b (2); Cellular respiration > oxidative phosphorylation > cytochrome c oxidase complex > core components > component COX5c (2); Cellular respiration > oxidative phosphorylation > cytochrome c oxidase complex > core components > component COX6a (1); Cellular respiration > oxidative phosphorylation > cytochrome c oxidase complex > core components > component COX6b (2)
